One subsystem of Gut microbiome atlas model msp_1083, a genome-scale metabolic model of unclassified Alistipes (metagenomic species pangenome msp_1083): 5 reactions.
The model file names no subsystems; reactions are grouped by the subsystem or pathway that their identifiers have in BiGG, VMH, KEGG or MetaCyc, so a group may be only a fragment of its pathway.

reaction | equation | compartment | EC | gene rule | PMID
gamma-Amino-gamma-cyanobutanoate aminohydrolase | NH3 + L-Glutamate => 2 H2O + H+ + 4-Amino-4-cyanobutanoic acid | cytosol | 3.5.5.1 | - | -
amygdalin beta-glucosidase | H2O + (R)-Amygdalin => D-Glucose + (R)-Prunasin | cytosol | 3.2.1.117 | - | -
(R)-Prunasin beta-D-glucohydrolase | H2O + (R)-Prunasin => D-Glucose + Mandelonitrile | cytosol | 3.2.1.118 | - | -
alpha-Aminopropiononitrile aminohydrolase | NH3 + Alanine => 2 H2O + H+ + alpha-Aminopropiononitrile | cytosol | 3.5.5.1 | - | -
nitrilase | NH3 + L-Alanine => 2 H2O + H+ + alpha-Aminopropiononitrile | cytosol | 3.5.5.1 | - | -

Subsystem: Cyanoamino acid metabolism